Anaplerotic Reactions in Roseivivax halodurans JCM 10272
Subsystem of EMBL GEMs Roseivivax halodurans JCM 10272, a genome-scale metabolic model of Roseivivax halodurans JCM 10272. It holds 5 reactions and 8 genes.
The model file names no subsystems; reactions are grouped by the subsystem or pathway that their identifiers have in BiGG, VMH, KEGG or MetaCyc, so a group may be only a fragment of its pathway.

1. Malate synthase, EC 2.3.3.9
   Acetyl-CoA + Glyoxylate + H2O → Coenzyme A + H+ + L-Malate  (cytosol)
   Genes: WP_037259819.1

2. Malic enzyme (NADP), EC 1.1.1.40
   L-Malate + Nicotinamide adenine dinucleotide phosphate → CO2 + Nicotinamide adenine dinucleotide phosphate - reduced + Pyruvate  (cytosol)
   Genes: WP_037259447.1 or WP_037262287.1

3. Inorganic diphosphatase, EC 3.6.1.1
   H2O + Diphosphate → H+ + 2 Phosphate  (cytosol)
   Genes: WP_037257247.1 or WP_037257848.1 or WP_037260197.1 or WP_051489270.1

4. Inorganic triphosphatase, EC 3.6.1.25
   H2O + Inorganic triphosphate → H+ + Phosphate + Diphosphate  (cytosol)
   Genes: WP_037257247.1 or WP_037257848.1

5. Phosphoenolpyruvate carboxykinase, EC 4.1.1.49
   ATP + Oxaloacetate → ADP + CO2 + Phosphoenolpyruvate  (cytosol)
   Genes: WP_037263767.1

Genes: WP_037259819.1, WP_037259447.1, WP_037262287.1, WP_037257247.1, WP_037257848.1, WP_037260197.1, WP_051489270.1, WP_037263767.1